A KEGG organism pathway
Organism: Sulfuricella denitrificans (Prokaryotes > Bacteria > Betaproteobacteria > Sulfuricella)
Projected from a reference pathway through KEGG orthologs, so not all of it need apply to this organism.

Reactions
- D-Ribulose 1,5-bisphosphate => 2-Phosphoglycolate + 3-Phospho-D-glycerate. D-Ribulose 1,5-bisphosphate + Oxygen <=> 3-Phospho-D-glycerate + 2-Phosphoglycolate (R03140, EC 4.1.1.39). Catalysed by ribulose-bisphosphate carboxylase large chain: cbbL (SCD_n02031), cbbM (SCD_n02850); ribulose-bisphosphate carboxylase small chain: cbbS (SCD_n02032).
- 2-Phosphoglycolate => Glycolate. 2-Phosphoglycolate + H2O <=> Glycolate + Orthophosphate (R01334, EC 3.1.3.18). Catalysed by phosphoglycolate phosphatase: SCD_n01545, SCD_n02534.
- Glycolate + Oxygen <=> Glyoxylate + Hydrogen peroxide (R00475, EC 1.1.3.15). Catalysed by glycolate dehydrogenase FAD-linked subunit: SCD_n01137; glycolate dehydrogenase FAD-binding subunit: SCD_n01138; glycolate dehydrogenase iron-sulfur subunit: SCD_n01139, SCD_n02525.
- Glyoxylate + L-Glutamate => 2-Oxoglutarate + Glycine. Glycine + 2-Oxoglutarate <=> Glyoxylate + L-Glutamate (R00372, EC 2.6.1.44). Catalysed by alanine-glyoxylate transaminase / serine-glyoxylate transaminase / serine-pyruvate transaminase: SCD_n01140.
- Glyoxylate => Glycine. L-Alanine + Glyoxylate <=> Pyruvate + Glycine (R00369, EC 2.6.1.44). Catalysed by alanine-glyoxylate transaminase / serine-glyoxylate transaminase / serine-pyruvate transaminase: SCD_n01140.
- Glycine => L-Serine. 5,10-Methylenetetrahydrofolate + Glycine + H2O <=> Tetrahydrofolate + L-Serine (R00945, EC 2.1.2.1). Catalysed by glycine hydroxymethyltransferase: glyA (SCD_n00837).
- L-Serine + Glyoxylate <=> Hydroxypyruvate + Glycine (R00588, EC 2.6.1.45). Catalysed by alanine-glyoxylate transaminase / serine-glyoxylate transaminase / serine-pyruvate transaminase: SCD_n01140.
- Hydroxypyruvate => D-Glycerate. D-Glycerate + NAD+ <=> Hydroxypyruvate + NADH + H+ (R01388, EC 1.1.1.29). Catalysed by glycerate dehydrogenase: SCD_n00323.
- Glycine => Ammonia. Glycine + Tetrahydrofolate + NAD+ <=> 5,10-Methylenetetrahydrofolate + Ammonia + CO2 + NADH + H+ (R01221, EC 1.4.1.27). Catalysed by glycine cleavage system P protein (glycine dehydrogenase) subunit 1: SCD_n02780; glycine cleavage system P protein (glycine dehydrogenase) subunit 2: SCD_n02778; dihydrolipoyl dehydrogenase: lpdA3 (SCD_n01502), SCD_n00853, SCD_n02704; glycine cleavage system T protein (aminomethyltransferase): gcvT (SCD_n02782); glycine cleavage system H protein: SCD_n02781, SCD_n00801.
- Acetyl-CoA + Oxaloacetate <=> Citrate. Citrate + CoA <=> Acetyl-CoA + H2O + Oxaloacetate (R00351, EC 2.3.3.1). Catalysed by citrate synthase: gltA (SCD_n01499).
- Citrate <=> cis-Aconitate. Citrate <=> cis-Aconitate + H2O (R01325, EC 4.2.1.3). Catalysed by aconitate hydratase 2 / 2-methylisocitrate dehydratase: SCD_n00787.
- cis-Aconitate <=> Isocitrate. Isocitrate <=> cis-Aconitate + H2O (R01900, EC 4.2.1.3). Catalysed by aconitate hydratase 2 / 2-methylisocitrate dehydratase: SCD_n00787.
- Glycolate => Glyoxylate. Glycolate + Acceptor <=> Glyoxylate + Reduced acceptor (R00476, EC 1.1.99.14). Catalysed by glycolate dehydrogenase FAD-linked subunit: SCD_n01137; glycolate dehydrogenase FAD-binding subunit: SCD_n01138; glycolate dehydrogenase iron-sulfur subunit: SCD_n01139, SCD_n02525.
- Glycolate <=> Glyoxylate. Glycolate + NAD+ <=> Glyoxylate + NADH + H+ (R00717, EC 1.1.1.29). Catalysed by glycerate dehydrogenase: SCD_n00323.
- L-Glutamate => L-Glutamine. ATP + L-Glutamate + Ammonia <=> ADP + Orthophosphate + L-Glutamine (R00253, EC 6.3.1.2). Catalysed by glutamine synthetase: SCD_n00194.
- D-Glycerate => 2-Phospho-D-glycerate. D-Glycerate + ATP <=> 2-Phospho-D-glycerate + ADP (R08572, EC 2.7.1.165). Catalysed by glycerate 2-kinase: SCD_n00324.
- Acetate => Acetyl-CoA. ATP + Acetate + CoA <=> AMP + Diphosphate + Acetyl-CoA (R00235, EC 6.2.1.1). Catalysed by acetyl-CoA synthetase: acs (SCD_n01957).
- N-Formylderivatives => Formate. 10-Formyltetrahydrofolate + H2O <=> Formate + Tetrahydrofolate (R00944, EC 3.5.1.10). Catalysed by formyltetrahydrofolate deformylase: purU (SCD_n02093).

This pathway is Glyoxylate and dicarboxylate metabolism - Sulfuricella denitrificans.
KEGG pathway sdr00630
Class: Metabolism > Carbohydrate metabolism

Modules complete in this genome
- Glycine cleavage system (M00621)
